A KEGG organism pathway
Organism: Paenibacillus dendritiformis (Prokaryotes > Bacteria > Bacilli > Paenibacillus)
Genes are placed on KEGG's reference pathway by orthology. The organism may not use every step.

Interactions and regulation (reference wiring, genes placed by orthology)
* Key: -> activation, -| inhibition, => induced expression, =| repressed expression, --- binding, -+- dissociation, ..> indirect effect, -/- lost interaction, ... state change.
* QJQ58_07825 [agrC] -> QJQ58_07820 [agrA] (phosphorylation)
* QJQ58_07820 [agrA] => QJQ58_07820 [agrA]; QJQ58_07825 [agrC]
* QJQ58_21965 [spo0F] -> spo0A (phosphorylation)
* QJQ58_19115 [nisK] -> QJQ58_19120 [nisR] (phosphorylation)
* QJQ58_19120 [nisR] => QJQ58_19115 [nisK]; QJQ58_19120 [nisR]

Genes
* hfq (QJQ58_01910): RNA chaperone Hfq [K03666]
* hfq (QJQ58_04750): RNA chaperone Hfq [K03666]
* trpE (QJQ58_04220): anthranilate synthase component I [K01657; EC 4.1.3.27]
* QJQ58_24360: response regulator transcription factor [K07667]
* QJQ58_13520: ABC transporter substrate-binding protein [K02055]
* QJQ58_18685: ABC transporter substrate-binding protein [K02055]
* QJQ58_13505: ABC transporter permease [K02053]
* QJQ58_18675: ABC transporter permease [K02053]
* QJQ58_13510: ABC transporter permease [K02054]
* QJQ58_18680: ABC transporter permease [K02054]
* QJQ58_13515: ABC transporter ATP-binding protein [K02052]
* QJQ58_18670: ABC transporter ATP-binding protein [K02052]
* QJQ58_28885: ABC transporter substrate-binding protein [K01999]
* QJQ58_15980: substrate-binding domain-containing protein [K01999]
* QJQ58_28890: branched-chain amino acid ABC transporter permease [K01997]
* QJQ58_15965: branched-chain amino acid ABC transporter permease [K01997]
* QJQ58_28895: branched-chain amino acid ABC transporter permease [K01998]
* QJQ58_15960: branched-chain amino acid ABC transporter permease [K01998]
* QJQ58_28900: ABC transporter ATP-binding protein [K01995]
* QJQ58_15975: ABC transporter ATP-binding protein [K01995]
* QJQ58_28905: ABC transporter ATP-binding protein [K01996]
* QJQ58_15970: ABC transporter ATP-binding protein [K01996]
* QJQ58_11005: long-chain fatty acid--CoA ligase [K01897; EC 6.2.1.3]
* QJQ58_17380: long-chain fatty acid--CoA ligase [K01897; EC 6.2.1.3]
* QJQ58_00565: Crp/Fnr family transcriptional regulator [K10914]
* QJQ58_14825: Crp/Fnr family transcriptional regulator [K10914]
* ribD (QJQ58_03915): bifunctional diaminohydroxyphosphoribosylaminopyrimidine deaminase/5-amino-6-(5-phosphoribosylamino)uracil reductase RibD [K11752; EC 3.5.4.26, 1.1.1.193]
* QJQ58_07825: GHKL domain-containing protein [K07706; EC 2.7.13.3]
* QJQ58_07820: LytTR family DNA-binding domain-containing protein [K07707]
* QJQ58_07035: thiol-activated cytolysin family protein [K11031]
* QJQ58_01130: peptide ABC transporter substrate-binding protein [K15580]
* QJQ58_02725: peptide ABC transporter substrate-binding protein [K15580]
* QJQ58_09045: peptide ABC transporter substrate-binding protein [K15580]
* QJQ58_01135: ABC transporter permease [K15581]
* QJQ58_02720: ABC transporter permease [K15581]
* QJQ58_01140: ABC transporter permease [K15582]
* QJQ58_02715: ABC transporter permease [K15582]
* QJQ58_01145: ABC transporter ATP-binding protein [K15583]
* QJQ58_02710: ABC transporter ATP-binding protein [K15583]
* QJQ58_09035: ABC transporter ATP-binding protein [K15583]
* QJQ58_01150: ABC transporter ATP-binding protein [K10823]
* QJQ58_09040: ABC transporter ATP-binding protein [K10823]
* QJQ58_02705: ATP-binding cassette domain-containing protein [K10823]
* QJQ58_28020: ABC transporter substrate-binding protein [K02035]
* QJQ58_05335: ABC transporter substrate-binding protein [K02035]
* QJQ58_10455: ABC transporter substrate-binding protein [K02035]
* QJQ58_10460: ABC transporter substrate-binding protein [K02035]
* QJQ58_13990: ABC transporter substrate-binding protein [K02035]
* QJQ58_16240: ABC transporter substrate-binding protein [K02035]
* QJQ58_16690: ABC transporter substrate-binding protein [K02035]
* QJQ58_19150: ABC transporter substrate-binding protein [K02035]
* QJQ58_21815: ABC transporter substrate-binding protein [K02035]
* QJQ58_28015: ABC transporter permease [K02033]
* QJQ58_28365: ABC transporter permease subunit [K02033]
* QJQ58_05345: ABC transporter permease [K02033]
* QJQ58_08990: ABC transporter permease [K02033]
* QJQ58_09025: ABC transporter permease [K02033]
* QJQ58_13985: ABC transporter permease [K02033]
* QJQ58_16235: ABC transporter permease [K02033]
* QJQ58_16700: ABC transporter permease [K02033]
* QJQ58_19145: ABC transporter permease [K02033]
* QJQ58_21800: ABC transporter permease [K02033]
* QJQ58_19240: ABC transporter permease [K02033]
* QJQ58_28010: ABC transporter permease [K02034]
* QJQ58_28360: ABC transporter permease subunit [K02034]
* QJQ58_05340: ABC transporter permease [K02034]
* QJQ58_08985: ABC transporter permease subunit [K02034]
* QJQ58_09030: ABC transporter permease [K02034]
* QJQ58_13980: ABC transporter permease [K02034]
* QJQ58_16230: ABC transporter permease [K02034]
* QJQ58_16695: ABC transporter permease [K02034]
* QJQ58_19140: ABC transporter permease [K02034]
* QJQ58_19245: ABC transporter permease [K02034]
* QJQ58_21805: ABC transporter permease [K02034]
* QJQ58_28005: ABC transporter ATP-binding protein [K02031]
* QJQ58_05350: ABC transporter ATP-binding protein [K02031, K02032]
* QJQ58_08980: ATP-binding cassette domain-containing protein [K02031]
* QJQ58_13975: ABC transporter ATP-binding protein [K02031]
* QJQ58_16225: ABC transporter ATP-binding protein [K02031]
* QJQ58_16680: ABC transporter ATP-binding protein [K02031]
* QJQ58_19135: ABC transporter ATP-binding protein [K02031]
* QJQ58_19225: ABC transporter ATP-binding protein [K02031]
* QJQ58_21810: ABC transporter ATP-binding protein [K02031, K02032]
* QJQ58_28000: ATP-binding cassette domain-containing protein [K02032]
* QJQ58_13970: dipeptide ABC transporter ATP-binding protein [K02032]
* QJQ58_16220: ABC transporter ATP-binding protein [K02032]
* QJQ58_16675: dipeptide ABC transporter ATP-binding protein [K02032]
* QJQ58_19130: dipeptide ABC transporter ATP-binding protein [K02032]
* QJQ58_19230: dipeptide ABC transporter ATP-binding protein [K02032]
* QJQ58_22745: YidC/Oxa1 family membrane protein insertase [K03217]
* QJQ58_17575: ATP-binding protein [K07680; EC 2.7.13.3]
* QJQ58_17920: amino acid adenylation domain-containing protein [K15655]
* secD (QJQ58_14200): protein translocase subunit SecD [K12257]
* secE (QJQ58_25545): preprotein translocase subunit SecE [K03073]
* secG (QJQ58_21475): preprotein translocase subunit SecG [K03075]
* secY (QJQ58_25725): preprotein translocase subunit SecY [K03076]
* yajC (QJQ58_14235): preprotein translocase subunit YajC [K03210]
* secA2 (QJQ58_26320): accessory Sec system translocase SecA2 [K03070; EC 7.4.2.8]
* secA (QJQ58_06355): preprotein translocase subunit SecA [K03070; EC 7.4.2.8]
* QJQ58_08055: accessory Sec system translocase SecA2 [K03070; EC 7.4.2.8]
* secA (QJQ58_25055): preprotein translocase subunit SecA [K03070; EC 7.4.2.8]
* ftsY (QJQ58_11685): signal recognition particle-docking protein FtsY [K03110]
* ffh (QJQ58_11620): signal recognition particle protein [K03106; EC 3.6.5.4]
* QJQ58_24870: response regulator transcription factor [K07692]
* QJQ58_21965: response regulator [K02490]
* spo0A (QJQ58_03700): sporulation transcription factor Spo0A [K07699]
* QJQ58_19115: HAMP domain-containing sensor histidine kinase [K20487; EC 2.7.13.3]
* QJQ58_19120: response regulator transcription factor [K20488]

Compounds on the reference map, across all species
Oxygen; Orthophosphate; Sulfate; Succinate semialdehyde; 4-Aminobutanoate; L-Noradrenaline; L-Adrenaline; L-Fucose; N-Butyryl-L-homoserine lactone; N-(3-Oxooctanoyl)homoserine lactone; N-Heptanoylhomoserine lactone; N-(3-Hydroxy-7-cis-tetradecenoyl)homoserine lactone; 2-Heptyl-3-hydroxy-quinolone; AI-2; 3',5'-Cyclic diGMP; CAI-1; N-Acyl-L-homoserine lactone; cis-11-Methyl-2-dodecenoic acid; 2-Heptyl-4(1H)-quinolone; N-(4-Coumaroyl)-L-homoserine lactone; (4S)-4-Hydroxy-5-phosphooxypentane-2,3-dione; N-(3-Hydroxybutanoyl)-L-homoserine lactone; N-Hexanoyl-L-homoserine lactone; N-(3-Oxohexanoyl)-L-homoserine lactone; N-Octanoyl-L-homoserine lactone; N-3-Hydroxyoctanoyl-L-homoserine lactone; N-3-Oxo-dodecanoyl-L-homoserine lactone; cis-2-Dodecenoic acid; AIP-1; CSP; CSP; Blp; SHP2; SHP3; cCF10; iCF10; cAD1; iAD1; ComX pheromone; PhrA pentapeptide; PhrC pentapeptide; PhrE pentapeptide; PhrF pentapeptide; PhrG pentapeptide; PhrH pentapeptide; PhrK pentapeptide; NprX peptide; PapR peptide; AIP-2; AIP-3; AIP-4; AgrD peptide; AgrD1 peptide; GBAP; R-THMF

The pathway described above: Quorum sensing - Paenibacillus dendritiformis
KEGG pathway pdy02024
Class: Cellular Processes > Cellular community - prokaryotes

Quorum sensing (QS) is a regulatory system that allows bacteria to share information about cell density and adjust gene expression accordingly. All QS bacteria produce and release chemical signal molecules called autoinducers (AIs) that increase in concentration as a function of cell density. The most commonly studied AIs belong to one of the following three categories: acylated homoserine lactones, also referred to as AI-1, used by Gram-negative bacteria; peptide signals, used by Gram-positive bacteria; and AI-2, used by both Gram-negative and Gram-positive bacteria. QS can be divided into at least 4 steps: production of AIs by the bacterial cell; release of AIs, either actively or passively, into the surrounding environment; recognition of AIs by specific receptors; and leading to changes in gene regulation once they exceed a threshold concentration. The processes controlled by QS include virulence, competence, conjugation, antibiotic production, motility, sporulation, and biofilm formation.

Related pathways
* Flagellar assembly
